RNA polymerase in Delftia acidovorans SPH-1

Genome GCF_000018665.1 (Betaproteobacteria); 9 of 16 orthologous groups present.

- RpoA, DNA-directed RNA polymerase, alpha subunit/40 kD subunit (COG0202): DACI_RS05310 (WP_012202978.1, 332 aa)
- RpoB, DNA-directed RNA polymerase, beta subunit/140 kD subunit (COG0085): DACI_RS02585 (WP_012202442.1, 1370 aa)
- RpoC, DNA-directed RNA polymerase, beta' subunit/160 kD subunit (COG0086): DACI_RS02590 (WP_012202443.1, 1409 aa)
- RpoD, DNA-directed RNA polymerase, sigma subunit (sigma70/sigma32) (COG0568): DACI_RS08520 (WP_012203622.1, 314 aa), DACI_RS25505 (WP_012206844.1, 808 aa)
- RpoE, DNA-directed RNA polymerase specialized sigma subunit, sigma24 family (COG1595): DACI_RS00285 (WP_013799971.1, 191 aa), DACI_RS05925 (WP_013804342.1, 165 aa), DACI_RS07275 (WP_012203380.1, 440 aa), DACI_RS14815 (WP_012204799.1, 182 aa), DACI_RS15075 (WP_012204846.1, 191 aa), DACI_RS16455 (WP_043783465.1, 180 aa), DACI_RS16470 (WP_012205109.1, 168 aa), DACI_RS16485 (WP_043783467.1, 160 aa), DACI_RS16750 (WP_012205164.1, 444 aa), DACI_RS17965 (WP_043781909.1, 158 aa), DACI_RS19125 (WP_012205632.1, 192 aa), DACI_RS21235 (WP_012206016.1, 202 aa), DACI_RS23935 (WP_012206549.1, 199 aa), DACI_RS23990 (WP_012206560.1, 174 aa), DACI_RS24595 (WP_043782492.1, 190 aa), DACI_RS26620 (WP_043783676.1, 209 aa), DACI_RS26740 (WP_012207088.1, 194 aa), DACI_RS29775 (WP_012207687.1, 159 aa), DACI_RS29790 (WP_012207690.1, 171 aa), DACI_RS30420 (WP_012207809.1, 313 aa)
- RpoN, DNA-directed RNA polymerase specialized sigma subunit, sigma54 homolog (COG1508): DACI_RS03440 (WP_012202606.1, 538 aa), DACI_RS21915 (WP_012206151.1, 520 aa)
- RpoZ, DNA-directed RNA polymerase, subunit K/omega (COG1758): DACI_RS10140 (WP_012203952.1, 67 aa)
- FliA, DNA-directed RNA polymerase specialized sigma subunit (COG1191): DACI_RS03025 (WP_012202528.1, 237 aa)
- RPC10, DNA-directed RNA polymerase, subunit RPC12/RpoP, contains C4-type Zn-finger (COG1996): DACI_RS06505 (WP_174549365.1, 363 aa)
Not found in this genome: RpoE (COG3343), RpoEps (COG5503), RpoF (COG1460), RPB5 (COG2012), RPB7 (COG1095), RPB9 (COG1594), RPB11 (COG1761)
